Pathway: Inositol phosphate metabolism - Yersinia canariae
KEGG pathway yca00562
Organism: Yersinia canariae (Prokaryotes > Bacteria > Enterobacteria > Yersinia)
The steps and any description are KEGG's general ones. This genome's genes are matched to them by orthology.
Only part of this genome's gene assignments is listed here.
Class: Metabolism > Carbohydrate metabolism

[Reactions]
- 1D-myo-Inositol 3-phosphate => myo-Inositol. 1D-myo-Inositol 3-phosphate + H2O <=> myo-Inositol + Orthophosphate (R01187, EC 3.1.3.25). Catalysed by myo-inositol-1(or 4)-monophosphatase: suhB (F0T03_05730).
- Inositol 1-phosphate => myo-Inositol. Inositol 1-phosphate + H2O <=> myo-Inositol + Orthophosphate (R01185, EC 3.1.3.25). Catalysed by myo-inositol-1(or 4)-monophosphatase: suhB.
- 2,4,6/3,5-Pentahydroxycyclohexanone <=> 3D-3,5/4-Trihydroxycyclohexane-1,2-dione. 2,4,6/3,5-Pentahydroxycyclohexanone <=> 3D-3,5/4-Trihydroxycyclohexane-1,2-dione + H2O (R02782, EC 4.2.1.44). Catalysed by inosose dehydratase: iolE (F0T03_20940).
- 3D-3,5/4-Trihydroxycyclohexane-1,2-dione => 5-Deoxy-D-glucuronate. 3D-3,5/4-Trihydroxycyclohexane-1,2-dione + H2O <=> 5-Deoxy-D-glucuronate (R08603, EC 3.7.1.22). Catalysed by 3D-(3,5/4)-trihydroxycyclohexane-1,2-dione acylhydrolase (decyclizing): iolD (F0T03_20955).
- 5-Deoxy-D-glucuronate <=> 2-Deoxy-5-keto-D-gluconic acid (R08503, EC 5.3.1.30). Catalysed by 5-deoxy-glucuronate isomerase: iolB (F0T03_20970).
- 2-Deoxy-5-keto-D-gluconic acid => 2-Deoxy-5-keto-D-gluconic acid 6-phosphate. 2-Deoxy-5-keto-D-gluconic acid + ATP <=> 2-Deoxy-5-keto-D-gluconic acid 6-phosphate + ADP (R05661, EC 2.7.1.92). Catalysed by 5-dehydro-2-deoxygluconokinase: iolC (F0T03_20960).
- Glycerone phosphate => D-Glyceraldehyde 3-phosphate. D-Glyceraldehyde 3-phosphate <=> Glycerone phosphate (R01015, EC 5.3.1.1). Catalysed by triosephosphate isomerase (TIM): tpiA (F0T03_00470).
- myo-Inositol 4-phosphate => myo-Inositol. myo-Inositol 4-phosphate + H2O <=> myo-Inositol + Orthophosphate (R01186, EC 3.1.3.25). Catalysed by myo-inositol-1(or 4)-monophosphatase: suhB.
